A KEGG organism pathway
Organism: Quatrionicoccus australiensis (Prokaryotes > Bacteria > Betaproteobacteria > Quatrionicoccus)
Derived from the reference map by orthology, which does not show that the pathway is active here.

Genes
- cysE (KI612_04750): serine O-acetyltransferase [K00640; EC 2.3.1.30]
- cysE (KI612_08860): serine O-acetyltransferase [K00640; EC 2.3.1.30]
- KI612_13375: undecaprenyl-phosphate glucose phosphotransferase [K03606; EC 2.7.8.31]

The pathway described above: Exopolysaccharide biosynthesis - Quatrionicoccus australiensis
KEGG pathway qau00543
Class: Metabolism > Glycan biosynthesis and metabolism

Extracellular polysaccharides or exopolysaccharides (EPS) are diverse macromolecules synthesized by microorganisms and secreted into the surrounding environment. Major parts of biofilms for bacterial communities are formed by exopolysaccharides, such as colonic acid, alginate, Psl polysaccharide, poly-N-acetyl-glucosamine and vibrio polysaccharide. Other examples of EPSs include amylovoran and stewartan in plant-pathogenic bacteria, as well as industrially used xanthan.
